Organism: Rattus norvegicus (translated from human by orthology)
Evidence: text mining, prediction, high-throughput screens or automatic expansion of pathway diagrams; not curated as such by hand

Text-mined or predicted regulation:
- E2f2 induces transcription of [this gene product] [GEREDB, TFactS, DoRothEA confidence D; PMID 14990995]
- E2f3 induces transcription of [this gene product] [GEREDB, TFactS, DoRothEA confidence D; PMID 14990995]
- Sox3 induces transcription of [this gene product] [GEREDB; PMID 18992330]
- Transcription factors without a cited paper, each regulates transcription of [this gene product]: A0A8I5ZMQ8, Esr1, Fos, Foxa1, Gata3, Hnf4a, Tp53 [PAZAR, DoRothEA confidence D]; Ets1, Mitf [HOCOMOCO, PAZAR, DoRothEA confidence C]; Hbp1, Mbd1 [ReMap, DoRothEA confidence D]

Target: A6KLF9
Identifier: A6KLF9